KDO(2)-lipid A biosynthesis in Chelatococcus caeni

Class: Glycolipid biosynthesis. Proteins placed by automatic annotation (unreviewed entries).

Other members. Genes: acpP (GGR16_000669, A0A840BSV1)
